Carbohydrate-active enzymes of one genome, by CAZy family (locus or protein name [GenBank protein]).
Glycoside Hydrolases (GH) in 23 proteins; GlycosylTransferases (GT) in 22 proteins; Polysaccharide Lyases (PL) in 1 proteins; Carbohydrate Esterases (CE) in 1 proteins; Carbohydrate-Binding Modules (CBM) in 3 proteins

GH1 (4): FGL72_04115 [QEA63032.1]; FGL72_03350 [QEA62895.1]; FGL72_03230 [QEA62873.1]; FGL72_07880 [QEA63709.1]
GH2 (1): FGL72_04020 [QEA63015.1]
GH13 (6): FGL72_05055 [QEA63200.1]; FGL72_01680 (GtfA) [QEA62582.1]; FGL72_06630 (GtfA) [QEA63489.1]; FGL72_05065 [QEA63202.1]; FGL72_00670 [QEA62403.1]; FGL72_04095 [QEA63029.1]
GH25 (1): FGL72_00325 [QEA62337.1]
GH32 (1): FGL72_02290 [QEA62697.1]
GH65 (3): FGL72_00835 [QEA62430.1]; FGL72_04615 [QEA63121.1]; FGL72_05080 [QEA63205.1]
GH70 (2): FGL72_07845 [QEA63702.1]; FGL72_01500 [QEA62549.1]
GH73 (3): FGL72_05100 [QEA63209.1]; FGL72_07080 [QEA63573.1]; FGL72_06010 [QEA63375.1]
GHnc (1): FGL72_02675 [QEA62771.1]
GT2 (8): FGL72_01265 [QEA62505.1]; FGL72_03435 [QEA62911.1]; FGL72_01250 [QEA62502.1]; FGL72_02195 [QEA62678.1]; FGL72_01905 [QEA62623.1]; FGL72_03440 [QEA62912.1]; FGL72_01515 [QEA62551.1]; FGL72_02205 [QEA62680.1]
GT4 (6): FGL72_08730 [QEA64051.1]; FGL72_01890 [QEA62620.1]; FGL72_06510 [QEA63466.1]; FGL72_09105 [QEA63921.1]; FGL72_01895 [QEA62621.1]; FGL72_06515 [QEA63467.1]
GT8 (1): FGL72_07195 [QEA63594.1]
GT28 (1): FGL72_05745 (MurG) [QEA63327.1]
GT51 (2): FGL72_03015 [QEA62834.1]; FGL72_05400 [QEA63263.1]
GT111 (1): FGL72_02180 [QEA62675.1]
GT113 (1): FGL72_06695 [QEA63502.1]
GT119 (2): FGL72_05945 [QEA63364.1]; FGL72_07440 [QEA63630.1]
PL1 (1): FGL72_03365 [QEA62897.1]
CE9 (1): FGL72_00960 (NagA) [QEA62449.1]
CBM50+CBM50 (2): FGL72_07270 [QEA63608.1]; FGL72_07280 [QEA63610.1]
CBM50+GHnc (1): FGL72_09065 [QEA63914.1]

This is Leuconostoc citreum CBA3621.